Gut microbiome atlas model msp_0064: Riboflavin metabolism
Organism: unclassified Bacteroidales [Alistipes] sp. CAG:435 (metagenomic species pangenome msp_0064)
7 reactions.
The model file names no subsystems; reactions are grouped by the subsystem or pathway that their identifiers have in BiGG, VMH, KEGG or MetaCyc, so a group may be only a fragment of its pathway.

- 3 H2O + GTP => PPi + Formate + H+ + 2,5-Diamino-6-(5'-phosphoribosylamino)-4-pyrimidineone in the cytosol. GTP 7,8-8,9-dihydrolase (pyrophosphate-forming) (EC 3.5.4.25), no gene assigned.
- H2O + 5-Amino-6--5-phosphoribitylaminouracil => Phosphate + H+ + 4--1-D-Ribitylamino-5-aminouracil in the cytosol. pyrimidine phosphatase (EC 3.1.3.-), no gene assigned.
- D-Ribulose5-phosphate => Formate + H+ + 3-4-dihydroxy-2-butanone4-phosphate in the cytosol. 3,4-Dihydroxy-2-butanone 4-phosphate synthase (EC 4.1.99.12), no gene assigned.
- AMP + FMN => H2O + FAD in the cytosol. FAD nucleotidohydrolase (EC 3.6.1.9, 3.6.1.18), no gene assigned.
- ATP + FMN => PPi + FAD in the cytosol. ATP:FMN adenylyltransferase (EC 2.7.7.2), no gene assigned.
- H2O + FMN => Phosphate + H+ + Riboflavin in the cytosol. Riboflavin-5-phosphate phosphohydrolase (acid optimum) (EC 3.1.3.2), no gene assigned.
- ATP + Riboflavin => ADP + FMN in the cytosol. ATP:riboflavin 5'-phosphotransferase (EC 2.7.1.26), no gene assigned.